Pathway: Cyanoamino acid metabolism - Staphylococcus simiae
KEGG pathway ssim00460
Organism: Staphylococcus simiae (Prokaryotes > Bacteria > Bacilli > Staphylococcus)
Genes are placed on KEGG's reference pathway by orthology. The organism may not use every step.
Class: Metabolism > Metabolism of other amino acids

## Reactions
* L-Asparagine => L-Aspartate. L-Asparagine + H2O <=> L-Aspartate + Ammonia (R00485, EC 3.5.1.1). Catalysed by L-asparaginase: ansB (SAMEA4384339_1373).
* 3-Cyano-L-alanine => gamma-Glutamyl-beta-cyanoalanine. 3-Cyano-L-alanine + L-Glutamate <=> gamma-Glutamyl-beta-cyanoalanine + H2O (R03970, EC 2.3.2.2). Catalysed by gamma-glutamyltranspeptidase / glutathione hydrolase: ggt (SAMEA4384339_0149).
* 3-Aminopropiononitrile => gamma-Glutamyl-beta-aminopropiononitrile. 3-Aminopropiononitrile + L-Glutamate <=> gamma-Glutamyl-beta-aminopropiononitrile + H2O (R03971, EC 2.3.2.2). Catalysed by gamma-glutamyltranspeptidase / glutathione hydrolase: ggt.
* Glycine <=> L-Serine. 5,10-Methylenetetrahydrofolate + Glycine + H2O <=> Tetrahydrofolate + L-Serine (R00945, EC 2.1.2.1). Catalysed by glycine hydroxymethyltransferase: glyA (SAMEA4384339_1948).
